FAD biosynthesis in Horornis vulcanius

Class: Cofactor biosynthesis. Proteins placed by automatic annotation (unreviewed entries).

Sub-pathway: FAD from FMN
Step 1 of 1: FAD synthase (EC 2.7.7.2). Genes: Flad1 (HORVUL_R09741, A0A7L3MRY7)
  FMN + ATP + H(+) = FAD + diphosphate [RHEA:17237]
